# Cell wall organisation > cell wall proteins > hydroxyproline-rich glycoprotein activities > extensin activities > extensin glycosylation > extensin serine O-alpha-galactosyltransferase

Organism: Chlamydomonas reinhardtii
Source: MapMan bin assignment (PLAZA 5.0)

Genes assigned to this bin (1):
- CHLRE_12g520450v5 (uncharacterized protein)

Identifier: 21.4.1.3.3.1
Parent bin: Cell wall organisation > cell wall proteins > hydroxyproline-rich glycoprotein activities > extensin activities > extensin glycosylation
